Alpha-ribazole biosynthesis in Allobosea thiooxidans

Class: Nucleoside biosynthesis. Proteins placed by automatic annotation (unreviewed entries).

Sub-pathway: alpha-ribazole from 5,6-dimethylbenzimidazole
Step 1 of 2: nicotinate-nucleotide--dimethylbenzimidazole phosphoribosyltransferase (EC 2.4.2.21). Genes: cobT (ARD30_01155, A0A0Q3IC16)
  5,6-dimethylbenzimidazole + nicotinate beta-D-ribonucleotide = alpha-ribazole 5'-phosphate + nicotinate + H(+) [RHEA:11196]
